Thiamine diphosphate biosynthesis in Kingdonia uniflora

Class: Cofactor biosynthesis. Proteins placed by automatic annotation (unreviewed entries).

Sub-pathway: 4-methyl-5-(2-phosphoethyl)-thiazole from 5-(2-hydroxyethyl)-4-methylthiazole
Step 1 of 1: hydroxyethylthiazole kinase (EC 2.7.1.50). Genes: GIB67_010943 (A0A7J7NV45)
  5-(2-hydroxyethyl)-4-methylthiazole + ATP = 4-methyl-5-(2-phosphooxyethyl)-thiazole + ADP + H(+) [RHEA:24212]

Sub-pathway: thiamine diphosphate from thiamine
Step 1 of 1: thiamine diphosphokinase (EC 2.7.6.2). Genes: GIB67_015110 (A0A7J7LJC4)
  thiamine + ATP = thiamine diphosphate + AMP + H(+) [RHEA:11576]

Sub-pathway: thiamine phosphate from 4-amino-2-methyl-5-diphosphomethylpyrimidine and 4-methyl-5-(2-phosphoethyl)-thiazole
Step 1 of 1: thiamine phosphate synthase (EC 2.5.1.3); hydroxymethylpyrimidine kinase (EC 2.7.1.49). Genes: GIB67_026217 (A0A7J7L9R5)
  2-[(2R,5Z)-2-carboxy-4-methylthiazol-5(2H)-ylidene]ethyl phosphate + 4-amino-2-methyl-5-(diphosphooxymethyl)pyrimidine + 2 H(+) = thiamine phosphate + CO2 + diphosphate [RHEA:47844]
  2-(2-carboxy-4-methylthiazol-5-yl)ethyl phosphate + 4-amino-2-methyl-5-(diphosphooxymethyl)pyrimidine + 2 H(+) = thiamine phosphate + CO2 + diphosphate [RHEA:47848]
  4-methyl-5-(2-phosphooxyethyl)-thiazole + 4-amino-2-methyl-5-(diphosphooxymethyl)pyrimidine + H(+) = thiamine phosphate + diphosphate [RHEA:22328]
  4-amino-5-hydroxymethyl-2-methylpyrimidine + ATP = 4-amino-2-methyl-5-(phosphooxymethyl)pyrimidine + ADP + H(+) [RHEA:23096]
